[NiFe] hydrogenase maturation in Helicobacter magdeburgensis

Class: Protein modification. Proteins placed by automatic annotation (unreviewed entries).

Member. Genes: hypF (LS74_002435, A0A4U8T2E2)
  C-terminal L-cysteinyl-[HypE protein] + carbamoyl phosphate + ATP + H2O = C-terminal S-carboxamide-L-cysteinyl-[HypE protein] + AMP + phosphate + diphosphate + H(+) [RHEA:55636]
